ecModel_batch (Yeast-Species-GEMs, ec_Komagataella_pastoris_GEM): Glycerophospholipid metabolism (part 2 of 9)
Organism: Komagataella pastoris (genes given as their S. cerevisiae orthologs)
867 reactions and 32 genes.

reaction | equation | compartment | EC | gene rule | PMID
r_2519No1: DAG kinase (1-18:1, 2-18:1), ER membrane (No1) | diglyceride (1-18:1, 2-18:1) [endoplasmic reticulum membrane] + CTP [endoplasmic reticulum membrane] + 1.3889e-05 prot_Q12382 [cytoplasm] -> H+ [endoplasmic reticulum membrane] + phosphatidate (1-18:1, 2-18:1) [endoplasmic reticulum membrane] + CDP [endoplasmic reticulum membrane] | several | - | DGK1 | -
r_2527No1: ethanolaminephosphotransferase (1-18:1, 2-18:1), ER membrane (No1) | diglyceride (1-18:1, 2-18:1) [endoplasmic reticulum membrane] + CDP-ethanolamine [endoplasmic reticulum membrane] + 0.99562 prot_P17898 [cytoplasm] -> H+ [endoplasmic reticulum membrane] + CMP [endoplasmic reticulum membrane] + phosphatidylethanolamine (1-18:1, 2-18:1) [endoplasmic reticulum membrane] | several | - | CPT1 | -
arm_r_2495: PE methyltransferase (1-18:1, 2-18:1), ER membrane (arm) | S-adenosyl-L-methionine + phosphatidylethanolamine (1-18:1, 2-18:1) -> pmet_r_2495 | endoplasmic reticulum membrane | - | CHO2 or OPI3 | -
r_2495No1: PE methyltransferase (1-18:1, 2-18:1), ER membrane (No1) | 9.7012e-06 prot_P05374 [cytoplasm] + pmet_r_2495 [endoplasmic reticulum membrane] -> H+ [endoplasmic reticulum membrane] + S-adenosyl-L-homocysteine [endoplasmic reticulum membrane] + phosphatidyl-N-methylethanolamine (1-18:1, 2-18:1) [endoplasmic reticulum membrane] | several | - | CHO2 | -
r_2503No1: phosphatidyl-N-methylethanolamine methyltransferase (1-18:1, 2-18:1), ER membrane (No1) | S-adenosyl-L-methionine [endoplasmic reticulum membrane] + phosphatidyl-N-methylethanolamine (1-18:1, 2-18:1) [endoplasmic reticulum membrane] + 9.7012e-06 prot_P05375 [cytoplasm] -> H+ [endoplasmic reticulum membrane] + S-adenosyl-L-homocysteine [endoplasmic reticulum membrane] + phosphatidyl-N,N-dimethylethanolamine (1-18:1, 2-18:1) [endoplasmic reticulum membrane] | several | - | OPI3 | -
r_2511No1: phosphatidyl-N,N-dimethylethanolamine methyltransferase (1-18:1, 2-18:1), ER membrane (No1) | S-adenosyl-L-methionine [endoplasmic reticulum membrane] + phosphatidyl-N,N-dimethylethanolamine (1-18:1, 2-18:1) [endoplasmic reticulum membrane] + 9.7012e-06 prot_P05375 [cytoplasm] -> H+ [endoplasmic reticulum membrane] + S-adenosyl-L-homocysteine [endoplasmic reticulum membrane] + phosphatidylcholine (1-18:1, 2-18:1) [endoplasmic reticulum membrane] | several | - | OPI3 | -
r_3029No1: PC phospholipase B (1-18:1, 2-18:1), ER membrane (No1) | H2O [endoplasmic reticulum membrane] + phosphatidylcholine (1-18:1, 2-18:1) [endoplasmic reticulum membrane] + 1.4065e-07 prot_Q04958 [cytoplasm] -> H+ [endoplasmic reticulum membrane] + oleate [endoplasmic reticulum membrane] + 1-acylglycerophosphocholine (18:1) [endoplasmic reticulum membrane] | several | - | NTE1 | -
r_2495No2: PE methyltransferase (1-18:1, 2-18:1), ER membrane (No2) | 9.7012e-06 prot_P05375 [cytoplasm] + pmet_r_2495 [endoplasmic reticulum membrane] -> H+ [endoplasmic reticulum membrane] + S-adenosyl-L-homocysteine [endoplasmic reticulum membrane] + phosphatidyl-N-methylethanolamine (1-18:1, 2-18:1) [endoplasmic reticulum membrane] | several | - | OPI3 | -
r_2535No1: cholinephosphotransferase (1-18:1, 2-18:1), ER membrane (No1) | diglyceride (1-18:1, 2-18:1) [endoplasmic reticulum membrane] + CDP-choline [endoplasmic reticulum membrane] + 0.99562 prot_P17898 [cytoplasm] -> H+ [endoplasmic reticulum membrane] + CMP [endoplasmic reticulum membrane] + phosphatidylcholine (1-18:1, 2-18:1) [endoplasmic reticulum membrane] | several | - | CPT1 | -
r_2520No1: ethanolaminephosphotransferase (1-16:0, 2-16:1), ER membrane (No1) | diglyceride (1-16:0, 2-16:1) [endoplasmic reticulum membrane] + CDP-ethanolamine [endoplasmic reticulum membrane] + 0.99562 prot_P17898 [cytoplasm] -> H+ [endoplasmic reticulum membrane] + CMP [endoplasmic reticulum membrane] + phosphatidylethanolamine (1-16:0, 2-16:1) [endoplasmic reticulum membrane] | several | - | CPT1 | -
arm_r_2488: PE methyltransferase (1-16:0, 2-16:1), ER membrane (arm) | phosphatidylethanolamine (1-16:0, 2-16:1) + S-adenosyl-L-methionine -> pmet_r_2488 | endoplasmic reticulum membrane | - | CHO2 or OPI3 | -
r_2488No1: PE methyltransferase (1-16:0, 2-16:1), ER membrane (No1) | pmet_r_2488 [endoplasmic reticulum membrane] + 9.7012e-06 prot_P05374 [cytoplasm] -> H+ [endoplasmic reticulum membrane] + S-adenosyl-L-homocysteine [endoplasmic reticulum membrane] + phosphatidyl-N-methylethanolamine (1-16:0, 2-16:1) [endoplasmic reticulum membrane] | several | - | CHO2 | -
r_2496No1: phosphatidyl-N-methylethanolamine methyltransferase (1-16:0, 2-16:1), ER membrane (No1) | S-adenosyl-L-methionine [endoplasmic reticulum membrane] + phosphatidyl-N-methylethanolamine (1-16:0, 2-16:1) [endoplasmic reticulum membrane] + 9.7012e-06 prot_P05375 [cytoplasm] -> H+ [endoplasmic reticulum membrane] + S-adenosyl-L-homocysteine [endoplasmic reticulum membrane] + phosphatidyl-N,N-dimethylethanolamine (1-16:0, 2-16:1) [endoplasmic reticulum membrane] | several | - | OPI3 | -
r_2504No1: phosphatidyl-N,N-dimethylethanolamine methyltransferase (1-16:0, 2-16:1), ER membrane (No1) | S-adenosyl-L-methionine [endoplasmic reticulum membrane] + phosphatidyl-N,N-dimethylethanolamine (1-16:0, 2-16:1) [endoplasmic reticulum membrane] + 9.7012e-06 prot_P05375 [cytoplasm] -> H+ [endoplasmic reticulum membrane] + S-adenosyl-L-homocysteine [endoplasmic reticulum membrane] + phosphatidylcholine (1-16:0, 2-16:1) [endoplasmic reticulum membrane] | several | - | OPI3 | -
r_3022No1: PC phospholipase B (1-16:0, 2-16:1), ER membrane (No1) | H2O [endoplasmic reticulum membrane] + phosphatidylcholine (1-16:0, 2-16:1) [endoplasmic reticulum membrane] + 1.4065e-07 prot_Q04958 [cytoplasm] -> H+ [endoplasmic reticulum membrane] + palmitoleate [endoplasmic reticulum membrane] + 1-acylglycerophosphocholine (16:0) [endoplasmic reticulum membrane] | several | - | NTE1 | -
r_2488No2: PE methyltransferase (1-16:0, 2-16:1), ER membrane (No2) | pmet_r_2488 [endoplasmic reticulum membrane] + 9.7012e-06 prot_P05375 [cytoplasm] -> H+ [endoplasmic reticulum membrane] + S-adenosyl-L-homocysteine [endoplasmic reticulum membrane] + phosphatidyl-N-methylethanolamine (1-16:0, 2-16:1) [endoplasmic reticulum membrane] | several | - | OPI3 | -
r_2528No1: cholinephosphotransferase (1-16:0, 2-16:1), ER membrane (No1) | diglyceride (1-16:0, 2-16:1) [endoplasmic reticulum membrane] + CDP-choline [endoplasmic reticulum membrane] + 0.99562 prot_P17898 [cytoplasm] -> H+ [endoplasmic reticulum membrane] + CMP [endoplasmic reticulum membrane] + phosphatidylcholine (1-16:0, 2-16:1) [endoplasmic reticulum membrane] | several | - | CPT1 | -
arm_r_2333: 1-acyl-sn-glycerol-3-phosphate acyltransferase (1-16:0, 2-18:1), ER membrane (arm) | oleoyl-CoA + 1-acyl-sn-glycerol 3-phosphate (16:0) -> pmet_r_2333 | endoplasmic reticulum membrane | - | SLC1 or ALE1 | -
r_2333No1: 1-acyl-sn-glycerol-3-phosphate acyltransferase (1-16:0, 2-18:1), ER membrane (No1) | pmet_r_2333 [endoplasmic reticulum membrane] + 0.0037037 prot_P33333 [cytoplasm] -> coenzyme A [endoplasmic reticulum membrane] + phosphatidate (1-16:0, 2-18:1) [endoplasmic reticulum membrane] | several | - | SLC1 | -
r_2333No2: 1-acyl-sn-glycerol-3-phosphate acyltransferase (1-16:0, 2-18:1), ER membrane (No2) | 8.2305e-06 prot_Q08548 [cytoplasm] + pmet_r_2333 [endoplasmic reticulum membrane] -> coenzyme A [endoplasmic reticulum membrane] + phosphatidate (1-16:0, 2-18:1) [endoplasmic reticulum membrane] | several | - | ALE1 | -
r_2309No1: glycerol-3-phosphate acyltransferase (16:1), ER membrane (No1) | palmitoleoyl-CoA(4-) [endoplasmic reticulum membrane] + glycerol 3-phosphate [endoplasmic reticulum membrane] + 0.0030259 prot_P32784 [cytoplasm] -> coenzyme A [endoplasmic reticulum membrane] + 1-acyl-sn-glycerol 3-phosphate (16:1) [endoplasmic reticulum membrane] | several | - | SCT1 | -
r_2334No1: 1-acyl-sn-glycerol-3-phosphate acyltransferase (1-16:1, 2-16:1), ER membrane (No1) | palmitoleoyl-CoA(4-) [endoplasmic reticulum membrane] + 1-acyl-sn-glycerol 3-phosphate (16:1) [endoplasmic reticulum membrane] + 8.2305e-06 prot_Q08548 [cytoplasm] -> coenzyme A [endoplasmic reticulum membrane] + phosphatidate (1-16:1, 2-16:1) [endoplasmic reticulum membrane] | several | - | ALE1 | -
arm_r_2335: 1-acyl-sn-glycerol-3-phosphate acyltransferase (1-16:1, 2-18:1), ER membrane (arm) | oleoyl-CoA + 1-acyl-sn-glycerol 3-phosphate (16:1) -> pmet_r_2335 | endoplasmic reticulum membrane | - | SLC1 or ALE1 | -
r_2335No1: 1-acyl-sn-glycerol-3-phosphate acyltransferase (1-16:1, 2-18:1), ER membrane (No1) | 0.0037037 prot_P33333 [cytoplasm] + pmet_r_2335 [endoplasmic reticulum membrane] -> coenzyme A [endoplasmic reticulum membrane] + phosphatidate (1-16:1, 2-18:1) [endoplasmic reticulum membrane] | several | - | SLC1 | -
r_2335No2: 1-acyl-sn-glycerol-3-phosphate acyltransferase (1-16:1, 2-18:1), ER membrane (No2) | 8.2305e-06 prot_Q08548 [cytoplasm] + pmet_r_2335 [endoplasmic reticulum membrane] -> coenzyme A [endoplasmic reticulum membrane] + phosphatidate (1-16:1, 2-18:1) [endoplasmic reticulum membrane] | several | - | ALE1 | -
r_2310No1: glycerol-3-phosphate acyltransferase (18:0), ER membrane (No1) | stearoyl-CoA [endoplasmic reticulum membrane] + glycerol 3-phosphate [endoplasmic reticulum membrane] + 0.0030259 prot_P32784 [cytoplasm] -> coenzyme A [endoplasmic reticulum membrane] + 1-acyl-sn-glycerol 3-phosphate (18:0) [endoplasmic reticulum membrane] | several | - | SCT1 | -
r_2336No1: 1-acyl-sn-glycerol-3-phosphate acyltransferase (1-18:0, 2-16:1), ER membrane (No1) | palmitoleoyl-CoA(4-) [endoplasmic reticulum membrane] + 1-acyl-sn-glycerol 3-phosphate (18:0) [endoplasmic reticulum membrane] + 8.2305e-06 prot_Q08548 [cytoplasm] -> coenzyme A [endoplasmic reticulum membrane] + phosphatidate (1-18:0, 2-16:1) [endoplasmic reticulum membrane] | several | - | ALE1 | -
arm_r_2337: 1-acyl-sn-glycerol-3-phosphate acyltransferase (1-18:0, 2-18:1), ER membrane (arm) | oleoyl-CoA + 1-acyl-sn-glycerol 3-phosphate (18:0) -> pmet_r_2337 | endoplasmic reticulum membrane | - | SLC1 or ALE1 | -
r_2337No1: 1-acyl-sn-glycerol-3-phosphate acyltransferase (1-18:0, 2-18:1), ER membrane (No1) | 0.0037037 prot_P33333 [cytoplasm] + pmet_r_2337 [endoplasmic reticulum membrane] -> coenzyme A [endoplasmic reticulum membrane] + phosphatidate (1-18:0, 2-18:1) [endoplasmic reticulum membrane] | several | - | SLC1 | -
r_2337No2: 1-acyl-sn-glycerol-3-phosphate acyltransferase (1-18:0, 2-18:1), ER membrane (No2) | 8.2305e-06 prot_Q08548 [cytoplasm] + pmet_r_2337 [endoplasmic reticulum membrane] -> coenzyme A [endoplasmic reticulum membrane] + phosphatidate (1-18:0, 2-18:1) [endoplasmic reticulum membrane] | several | - | ALE1 | -
r_2311No1: glycerol-3-phosphate acyltransferase (18:1), ER membrane (No1) | oleoyl-CoA [endoplasmic reticulum membrane] + glycerol 3-phosphate [endoplasmic reticulum membrane] + 0.0030259 prot_P32784 [cytoplasm] -> coenzyme A [endoplasmic reticulum membrane] + 1-acyl-sn-glycerol 3-phosphate (18:1) [endoplasmic reticulum membrane] | several | - | SCT1 | -
r_2338No1: 1-acyl-sn-glycerol-3-phosphate acyltransferase (1-18:1, 2-16:1), ER membrane (No1) | palmitoleoyl-CoA(4-) [endoplasmic reticulum membrane] + 1-acyl-sn-glycerol 3-phosphate (18:1) [endoplasmic reticulum membrane] + 8.2305e-06 prot_Q08548 [cytoplasm] -> coenzyme A [endoplasmic reticulum membrane] + phosphatidate (1-18:1, 2-16:1) [endoplasmic reticulum membrane] | several | - | ALE1 | -
arm_r_2339: 1-acyl-sn-glycerol-3-phosphate acyltransferase (1-18:1, 2-18:1), ER membrane (arm) | oleoyl-CoA + 1-acyl-sn-glycerol 3-phosphate (18:1) -> pmet_r_2339 | endoplasmic reticulum membrane | - | SLC1 or ALE1 | -
r_2339No1: 1-acyl-sn-glycerol-3-phosphate acyltransferase (1-18:1, 2-18:1), ER membrane (No1) | 0.0037037 prot_P33333 [cytoplasm] + pmet_r_2339 [endoplasmic reticulum membrane] -> coenzyme A [endoplasmic reticulum membrane] + phosphatidate (1-18:1, 2-18:1) [endoplasmic reticulum membrane] | several | - | SLC1 | -
r_2339No2: 1-acyl-sn-glycerol-3-phosphate acyltransferase (1-18:1, 2-18:1), ER membrane (No2) | 8.2305e-06 prot_Q08548 [cytoplasm] + pmet_r_2339 [endoplasmic reticulum membrane] -> coenzyme A [endoplasmic reticulum membrane] + phosphatidate (1-18:1, 2-18:1) [endoplasmic reticulum membrane] | several | - | ALE1 | -
r_2312No1: dihydroxyacetone phosphate acyltransferase (16:0), ER membrane (No1) | palmitoyl-CoA [endoplasmic reticulum membrane] + dihydroxyacetone phosphate [endoplasmic reticulum membrane] + 0.0030259 prot_P32784 [cytoplasm] -> coenzyme A [endoplasmic reticulum membrane] + acylglycerone phosphate (16:0) [endoplasmic reticulum membrane] | several | - | SCT1 | -
r_2324No1: acyl dhap reductase (16:0), ER membrane (No1) | H+ [endoplasmic reticulum membrane] + NADPH [endoplasmic reticulum membrane] + acylglycerone phosphate (16:0) [endoplasmic reticulum membrane] + 2.7778e-06 prot_P40471 [cytoplasm] -> NADP(+) [endoplasmic reticulum membrane] + 1-acyl-sn-glycerol 3-phosphate (16:0) [endoplasmic reticulum membrane] | several | - | AYR1 | -
r_2313No1: dihydroxyacetone phosphate acyltransferase (16:1), ER membrane (No1) | palmitoleoyl-CoA(4-) [endoplasmic reticulum membrane] + dihydroxyacetone phosphate [endoplasmic reticulum membrane] + 0.0030259 prot_P32784 [cytoplasm] -> coenzyme A [endoplasmic reticulum membrane] + acylglycerone phosphate (16:1) [endoplasmic reticulum membrane] | several | - | SCT1 | -
r_2325No1: acyl dhap reductase (16:1), ER membrane (No1) | H+ [endoplasmic reticulum membrane] + NADPH [endoplasmic reticulum membrane] + acylglycerone phosphate (16:1) [endoplasmic reticulum membrane] + 2.7778e-06 prot_P40471 [cytoplasm] -> NADP(+) [endoplasmic reticulum membrane] + 1-acyl-sn-glycerol 3-phosphate (16:1) [endoplasmic reticulum membrane] | several | - | AYR1 | -
r_2314No1: dihydroxyacetone phosphate acyltransferase (18:0), ER membrane (No1) | stearoyl-CoA [endoplasmic reticulum membrane] + dihydroxyacetone phosphate [endoplasmic reticulum membrane] + 0.0030259 prot_P32784 [cytoplasm] -> coenzyme A [endoplasmic reticulum membrane] + acylglycerone phosphate (18:0) [endoplasmic reticulum membrane] | several | - | SCT1 | -
r_2326No1: acyl dhap reductase (18:0), ER membrane (No1) | H+ [endoplasmic reticulum membrane] + NADPH [endoplasmic reticulum membrane] + acylglycerone phosphate (18:0) [endoplasmic reticulum membrane] + 2.7778e-06 prot_P40471 [cytoplasm] -> NADP(+) [endoplasmic reticulum membrane] + 1-acyl-sn-glycerol 3-phosphate (18:0) [endoplasmic reticulum membrane] | several | - | AYR1 | -
r_2315No1: dihydroxyacetone phosphate acyltransferase (18:1), ER membrane (No1) | oleoyl-CoA [endoplasmic reticulum membrane] + dihydroxyacetone phosphate [endoplasmic reticulum membrane] + 0.0030259 prot_P32784 [cytoplasm] -> coenzyme A [endoplasmic reticulum membrane] + acylglycerone phosphate (18:1) [endoplasmic reticulum membrane] | several | - | SCT1 | -
r_2327No1: acyl dhap reductase (18:1), ER membrane (No1) | H+ [endoplasmic reticulum membrane] + NADPH [endoplasmic reticulum membrane] + acylglycerone phosphate (18:1) [endoplasmic reticulum membrane] + 2.7778e-06 prot_P40471 [cytoplasm] -> NADP(+) [endoplasmic reticulum membrane] + 1-acyl-sn-glycerol 3-phosphate (18:1) [endoplasmic reticulum membrane] | several | - | AYR1 | -
r_2316No1: glycerol-3-phosphate acyltransferase (16:0), lipid particle (No1) | glycerol 3-phosphate [lipid particle] + palmitoyl-CoA [lipid particle] + 0.0030259 prot_P32784 [cytoplasm] -> coenzyme A [lipid particle] + 1-acyl-sn-glycerol 3-phosphate (16:0) [lipid particle] | several | - | SCT1 | -
arm_r_2340: 1-acyl-sn-glycerol-3-phosphate acyltransferase (1-16:0, 2-18:1), lipid particle (arm) | oleoyl-CoA + 1-acyl-sn-glycerol 3-phosphate (16:0) -> pmet_r_2340 | lipid particle | - | SLC1 or TGL4 | -
r_2340No1: 1-acyl-sn-glycerol-3-phosphate acyltransferase (1-16:0, 2-18:1), lipid particle (No1) | 0.0037037 prot_P33333 [cytoplasm] + pmet_r_2340 [lipid particle] -> coenzyme A [lipid particle] + phosphatidate (1-16:0, 2-18:1) [lipid particle] | several | - | SLC1 | -
r_2340No2: 1-acyl-sn-glycerol-3-phosphate acyltransferase (1-16:0, 2-18:1), lipid particle (No2) | pmet_r_2340 [lipid particle] + 5.1728e-08 prot_P36165 [cytoplasm] -> coenzyme A [lipid particle] + phosphatidate (1-16:0, 2-18:1) [lipid particle] | several | - | TGL4 | -
r_2317No1: glycerol-3-phosphate acyltransferase (16:1), lipid particle (No1) | glycerol 3-phosphate [lipid particle] + palmitoleoyl-CoA(4-) [lipid particle] + 0.0030259 prot_P32784 [cytoplasm] -> coenzyme A [lipid particle] + 1-acyl-sn-glycerol 3-phosphate (16:1) [lipid particle] | several | - | SCT1 | -
arm_r_2341: 1-acyl-sn-glycerol-3-phosphate acyltransferase (1-16:1, 2-18:1), lipid particle (arm) | oleoyl-CoA + 1-acyl-sn-glycerol 3-phosphate (16:1) -> pmet_r_2341 | lipid particle | - | SLC1 or TGL4 | -
r_2341No1: 1-acyl-sn-glycerol-3-phosphate acyltransferase (1-16:1, 2-18:1), lipid particle (No1) | 0.0037037 prot_P33333 [cytoplasm] + pmet_r_2341 [lipid particle] -> coenzyme A [lipid particle] + phosphatidate (1-16:1, 2-18:1) [lipid particle] | several | - | SLC1 | -
r_2341No2: 1-acyl-sn-glycerol-3-phosphate acyltransferase (1-16:1, 2-18:1), lipid particle (No2) | 5.1728e-08 prot_P36165 [cytoplasm] + pmet_r_2341 [lipid particle] -> coenzyme A [lipid particle] + phosphatidate (1-16:1, 2-18:1) [lipid particle] | several | - | TGL4 | -
r_2318No1: glycerol-3-phosphate acyltransferase (18:0), lipid particle (No1) | glycerol 3-phosphate [lipid particle] + stearoyl-CoA [lipid particle] + 0.0030259 prot_P32784 [cytoplasm] -> coenzyme A [lipid particle] + 1-acyl-sn-glycerol 3-phosphate (18:0) [lipid particle] | several | - | SCT1 | -
arm_r_2342: 1-acyl-sn-glycerol-3-phosphate acyltransferase (1-18:0, 2-18:1), lipid particle (arm) | oleoyl-CoA + 1-acyl-sn-glycerol 3-phosphate (18:0) -> pmet_r_2342 | lipid particle | - | SLC1 or TGL4 | -
r_2342No1: 1-acyl-sn-glycerol-3-phosphate acyltransferase (1-18:0, 2-18:1), lipid particle (No1) | 0.0037037 prot_P33333 [cytoplasm] + pmet_r_2342 [lipid particle] -> coenzyme A [lipid particle] + phosphatidate (1-18:0, 2-18:1) [lipid particle] | several | - | SLC1 | -
r_2342No2: 1-acyl-sn-glycerol-3-phosphate acyltransferase (1-18:0, 2-18:1), lipid particle (No2) | 5.1728e-08 prot_P36165 [cytoplasm] + pmet_r_2342 [lipid particle] -> coenzyme A [lipid particle] + phosphatidate (1-18:0, 2-18:1) [lipid particle] | several | - | TGL4 | -
r_2319No1: glycerol-3-phosphate acyltransferase (18:1), lipid particle (No1) | glycerol 3-phosphate [lipid particle] + oleoyl-CoA [lipid particle] + 0.0030259 prot_P32784 [cytoplasm] -> coenzyme A [lipid particle] + 1-acyl-sn-glycerol 3-phosphate (18:1) [lipid particle] | several | - | SCT1 | -
arm_r_2343: 1-acyl-sn-glycerol-3-phosphate acyltransferase (1-18:1, 2-18:1), lipid particle (arm) | oleoyl-CoA + 1-acyl-sn-glycerol 3-phosphate (18:1) -> pmet_r_2343 | lipid particle | - | SLC1 or TGL4 | -
r_2343No1: 1-acyl-sn-glycerol-3-phosphate acyltransferase (1-18:1, 2-18:1), lipid particle (No1) | 0.0037037 prot_P33333 [cytoplasm] + pmet_r_2343 [lipid particle] -> coenzyme A [lipid particle] + phosphatidate (1-18:1, 2-18:1) [lipid particle] | several | - | SLC1 | -
r_2343No2: 1-acyl-sn-glycerol-3-phosphate acyltransferase (1-18:1, 2-18:1), lipid particle (No2) | 5.1728e-08 prot_P36165 [cytoplasm] + pmet_r_2343 [lipid particle] -> coenzyme A [lipid particle] + phosphatidate (1-18:1, 2-18:1) [lipid particle] | several | - | TGL4 | -
r_2320No1: dihydroxyacetone phosphate acyltransferase (16:0), lipid particle (No1) | dihydroxyacetone phosphate [lipid particle] + palmitoyl-CoA [lipid particle] + 0.0030259 prot_P32784 [cytoplasm] -> coenzyme A [lipid particle] + acylglycerone phosphate (16:0) [lipid particle] | several | - | SCT1 | -
r_2328No1: acyl dhap reductase (16:0), lipid particle (No1) | H+ [lipid particle] + acylglycerone phosphate (16:0) [lipid particle] + NADPH [lipid particle] + 2.7778e-06 prot_P40471 [cytoplasm] -> 1-acyl-sn-glycerol 3-phosphate (16:0) [lipid particle] + NADP(+) [lipid particle] | several | - | AYR1 | -
r_2321No1: dihydroxyacetone phosphate acyltransferase (16:1), lipid particle (No1) | dihydroxyacetone phosphate [lipid particle] + palmitoleoyl-CoA(4-) [lipid particle] + 0.0030259 prot_P32784 [cytoplasm] -> coenzyme A [lipid particle] + acylglycerone phosphate (16:1) [lipid particle] | several | - | SCT1 | -
r_2329No1: acyl dhap reductase (16:1), lipid particle (No1) | H+ [lipid particle] + acylglycerone phosphate (16:1) [lipid particle] + NADPH [lipid particle] + 2.7778e-06 prot_P40471 [cytoplasm] -> 1-acyl-sn-glycerol 3-phosphate (16:1) [lipid particle] + NADP(+) [lipid particle] | several | - | AYR1 | -
r_2322No1: dihydroxyacetone phosphate acyltransferase (18:0), lipid particle (No1) | dihydroxyacetone phosphate [lipid particle] + stearoyl-CoA [lipid particle] + 0.0030259 prot_P32784 [cytoplasm] -> coenzyme A [lipid particle] + acylglycerone phosphate (18:0) [lipid particle] | several | - | SCT1 | -
r_2330No1: acyl dhap reductase (18:0), lipid particle (No1) | H+ [lipid particle] + acylglycerone phosphate (18:0) [lipid particle] + NADPH [lipid particle] + 2.7778e-06 prot_P40471 [cytoplasm] -> 1-acyl-sn-glycerol 3-phosphate (18:0) [lipid particle] + NADP(+) [lipid particle] | several | - | AYR1 | -
r_2323No1: dihydroxyacetone phosphate acyltransferase (18:1), lipid particle (No1) | dihydroxyacetone phosphate [lipid particle] + oleoyl-CoA [lipid particle] + 0.0030259 prot_P32784 [cytoplasm] -> coenzyme A [lipid particle] + acylglycerone phosphate (18:1) [lipid particle] | several | - | SCT1 | -
r_2331No1: acyl dhap reductase (18:1), lipid particle (No1) | H+ [lipid particle] + acylglycerone phosphate (18:1) [lipid particle] + NADPH [lipid particle] + 2.7778e-06 prot_P40471 [cytoplasm] -> 1-acyl-sn-glycerol 3-phosphate (18:1) [lipid particle] + NADP(+) [lipid particle] | several | - | AYR1 | -
r_2464No1: PS decarboxylase (1-16:0, 2-16:1), mitochondrial membrane (No1) | H+ [mitochondrial membrane] + phosphatidyl-L-serine (1-16:0, 2-16:1) [mitochondrial membrane] + 7.5758e-07 prot_P39006 [cytoplasm] -> carbon dioxide [mitochondrial membrane] + phosphatidylethanolamine (1-16:0, 2-16:1) [mitochondrial membrane] | several | - | PSD1 | -
r_2465No1: PS decarboxylase (1-16:1, 2-16:1), mitochondrial membrane (No1) | H+ [mitochondrial membrane] + phosphatidyl-L-serine (1-16:1, 2-16:1) [mitochondrial membrane] + 7.5758e-07 prot_P39006 [cytoplasm] -> carbon dioxide [mitochondrial membrane] + phosphatidylethanolamine (1-16:1, 2-16:1) [mitochondrial membrane] | several | - | PSD1 | -
r_2466No1: PS decarboxylase (1-18:0, 2-16:1), mitochondrial membrane (No1) | H+ [mitochondrial membrane] + phosphatidyl-L-serine (1-18:0, 2-16:1) [mitochondrial membrane] + 7.5758e-07 prot_P39006 [cytoplasm] -> carbon dioxide [mitochondrial membrane] + phosphatidylethanolamine (1-18:0, 2-16:1) [mitochondrial membrane] | several | - | PSD1 | -
r_2467No1: PS decarboxylase (1-18:1, 2-16:1), mitochondrial membrane (No1) | H+ [mitochondrial membrane] + phosphatidyl-L-serine (1-18:1, 2-16:1) [mitochondrial membrane] + 7.5758e-07 prot_P39006 [cytoplasm] -> carbon dioxide [mitochondrial membrane] + phosphatidylethanolamine (1-18:1, 2-16:1) [mitochondrial membrane] | several | - | PSD1 | -
r_2468No1: PS decarboxylase (1-16:0, 2-18:1), mitochondrial membrane (No1) | H+ [mitochondrial membrane] + phosphatidyl-L-serine (1-16:0, 2-18:1) [mitochondrial membrane] + 7.5758e-07 prot_P39006 [cytoplasm] -> carbon dioxide [mitochondrial membrane] + phosphatidylethanolamine (1-16:0, 2-18:1) [mitochondrial membrane] | several | - | PSD1 | -
r_2469No1: PS decarboxylase (1-16:1, 2-18:1), mitochondrial membrane (No1) | H+ [mitochondrial membrane] + phosphatidyl-L-serine (1-16:1, 2-18:1) [mitochondrial membrane] + 7.5758e-07 prot_P39006 [cytoplasm] -> carbon dioxide [mitochondrial membrane] + phosphatidylethanolamine (1-16:1, 2-18:1) [mitochondrial membrane] | several | - | PSD1 | -
r_2470No1: PS decarboxylase (1-18:0, 2-18:1), mitochondrial membrane (No1) | H+ [mitochondrial membrane] + phosphatidyl-L-serine (1-18:0, 2-18:1) [mitochondrial membrane] + 7.5758e-07 prot_P39006 [cytoplasm] -> carbon dioxide [mitochondrial membrane] + phosphatidylethanolamine (1-18:0, 2-18:1) [mitochondrial membrane] | several | - | PSD1 | -
r_2471No1: PS decarboxylase (1-18:1, 2-18:1), mitochondrial membrane (No1) | H+ [mitochondrial membrane] + phosphatidyl-L-serine (1-18:1, 2-18:1) [mitochondrial membrane] + 7.5758e-07 prot_P39006 [cytoplasm] -> carbon dioxide [mitochondrial membrane] + phosphatidylethanolamine (1-18:1, 2-18:1) [mitochondrial membrane] | several | - | PSD1 | -
r_2472No1: PS decarboxylase (1-16:0, 2-16:1), Golgi membrane (No1) | phosphatidyl-L-serine (1-16:0, 2-16:1) [Golgi membrane] + H+ [Golgi membrane] + 7.5758e-07 prot_P53037 [cytoplasm] -> carbon dioxide [Golgi membrane] + phosphatidylethanolamine (1-16:0, 2-16:1) [Golgi membrane] | several | - | PSD2 | -
r_2473No1: PS decarboxylase (1-16:1, 2-16:1), Golgi membrane (No1) | H+ [Golgi membrane] + phosphatidyl-L-serine (1-16:1, 2-16:1) [Golgi membrane] + 7.5758e-07 prot_P53037 [cytoplasm] -> carbon dioxide [Golgi membrane] + phosphatidylethanolamine (1-16:1, 2-16:1) [Golgi membrane] | several | - | PSD2 | -
r_2474No1: PS decarboxylase (1-18:0, 2-16:1), Golgi membrane (No1) | H+ [Golgi membrane] + phosphatidyl-L-serine (1-18:0, 2-16:1) [Golgi membrane] + 7.5758e-07 prot_P53037 [cytoplasm] -> carbon dioxide [Golgi membrane] + phosphatidylethanolamine (1-18:0, 2-16:1) [Golgi membrane] | several | - | PSD2 | -
r_2475No1: PS decarboxylase (1-18:1, 2-16:1), Golgi membrane (No1) | H+ [Golgi membrane] + phosphatidyl-L-serine (1-18:1, 2-16:1) [Golgi membrane] + 7.5758e-07 prot_P53037 [cytoplasm] -> carbon dioxide [Golgi membrane] + phosphatidylethanolamine (1-18:1, 2-16:1) [Golgi membrane] | several | - | PSD2 | -
r_2476No1: PS decarboxylase (1-16:0, 2-18:1), Golgi membrane (No1) | H+ [Golgi membrane] + phosphatidyl-L-serine (1-16:0, 2-18:1) [Golgi membrane] + 7.5758e-07 prot_P53037 [cytoplasm] -> carbon dioxide [Golgi membrane] + phosphatidylethanolamine (1-16:0, 2-18:1) [Golgi membrane] | several | - | PSD2 | -
r_2477No1: PS decarboxylase (1-16:1, 2-18:1), Golgi membrane (No1) | H+ [Golgi membrane] + phosphatidyl-L-serine (1-16:1, 2-18:1) [Golgi membrane] + 7.5758e-07 prot_P53037 [cytoplasm] -> carbon dioxide [Golgi membrane] + phosphatidylethanolamine (1-16:1, 2-18:1) [Golgi membrane] | several | - | PSD2 | -
r_2478No1: PS decarboxylase (1-18:0, 2-18:1), Golgi membrane (No1) | H+ [Golgi membrane] + phosphatidyl-L-serine (1-18:0, 2-18:1) [Golgi membrane] + 7.5758e-07 prot_P53037 [cytoplasm] -> carbon dioxide [Golgi membrane] + phosphatidylethanolamine (1-18:0, 2-18:1) [Golgi membrane] | several | - | PSD2 | -
r_2479No1: PS decarboxylase (1-18:1, 2-18:1), Golgi membrane (No1) | H+ [Golgi membrane] + phosphatidyl-L-serine (1-18:1, 2-18:1) [Golgi membrane] + 7.5758e-07 prot_P53037 [cytoplasm] -> carbon dioxide [Golgi membrane] + phosphatidylethanolamine (1-18:1, 2-18:1) [Golgi membrane] | several | - | PSD2 | -
r_2480No1: PS decarboxylase (1-16:0, 2-16:1), vacuolar membrane (No1) | phosphatidyl-L-serine (1-16:0, 2-16:1) [vacuolar membrane] + H+ [vacuolar membrane] + 7.5758e-07 prot_P53037 [cytoplasm] -> carbon dioxide [vacuolar membrane] + phosphatidylethanolamine (1-16:0, 2-16:1) [vacuolar membrane] | several | - | PSD2 | -
r_2481No1: PS decarboxylase (1-16:1, 2-16:1), vacuolar membrane (No1) | H+ [vacuolar membrane] + phosphatidyl-L-serine (1-16:1, 2-16:1) [vacuolar membrane] + 7.5758e-07 prot_P53037 [cytoplasm] -> carbon dioxide [vacuolar membrane] + phosphatidylethanolamine (1-16:1, 2-16:1) [vacuolar membrane] | several | - | PSD2 | -
r_2482No1: PS decarboxylase (1-18:0, 2-16:1), vacuolar membrane (No1) | H+ [vacuolar membrane] + phosphatidyl-L-serine (1-18:0, 2-16:1) [vacuolar membrane] + 7.5758e-07 prot_P53037 [cytoplasm] -> carbon dioxide [vacuolar membrane] + phosphatidylethanolamine (1-18:0, 2-16:1) [vacuolar membrane] | several | - | PSD2 | -
r_2483No1: PS decarboxylase (1-18:1, 2-16:1), vacuolar membrane (No1) | H+ [vacuolar membrane] + phosphatidyl-L-serine (1-18:1, 2-16:1) [vacuolar membrane] + 7.5758e-07 prot_P53037 [cytoplasm] -> carbon dioxide [vacuolar membrane] + phosphatidylethanolamine (1-18:1, 2-16:1) [vacuolar membrane] | several | - | PSD2 | -
r_2484No1: PS decarboxylase (1-16:0, 2-18:1), vacuolar membrane (No1) | H+ [vacuolar membrane] + phosphatidyl-L-serine (1-16:0, 2-18:1) [vacuolar membrane] + 7.5758e-07 prot_P53037 [cytoplasm] -> carbon dioxide [vacuolar membrane] + phosphatidylethanolamine (1-16:0, 2-18:1) [vacuolar membrane] | several | - | PSD2 | -
r_2485No1: PS decarboxylase (1-16:1, 2-18:1), vacuolar membrane (No1) | H+ [vacuolar membrane] + phosphatidyl-L-serine (1-16:1, 2-18:1) [vacuolar membrane] + 7.5758e-07 prot_P53037 [cytoplasm] -> carbon dioxide [vacuolar membrane] + phosphatidylethanolamine (1-16:1, 2-18:1) [vacuolar membrane] | several | - | PSD2 | -
r_2486No1: PS decarboxylase (1-18:0, 2-18:1), vacuolar membrane (No1) | H+ [vacuolar membrane] + phosphatidyl-L-serine (1-18:0, 2-18:1) [vacuolar membrane] + 7.5758e-07 prot_P53037 [cytoplasm] -> carbon dioxide [vacuolar membrane] + phosphatidylethanolamine (1-18:0, 2-18:1) [vacuolar membrane] | several | - | PSD2 | -
r_2487No1: PS decarboxylase (1-18:1, 2-18:1), vacuolar membrane (No1) | H+ [vacuolar membrane] + phosphatidyl-L-serine (1-18:1, 2-18:1) [vacuolar membrane] + 7.5758e-07 prot_P53037 [cytoplasm] -> carbon dioxide [vacuolar membrane] + phosphatidylethanolamine (1-18:1, 2-18:1) [vacuolar membrane] | several | - | PSD2 | -
r_3034No1: PC phospholipase B (1-16:0, 2-16:1), cell envelope (No1) | phosphatidylcholine (1-16:0, 2-16:1) [cell envelope] + H2O [cell envelope] + 1.4065e-07 prot_Q03674 [cytoplasm] -> H+ [cell envelope] + 1-acylglycerophosphocholine (16:0) [cell envelope] + palmitoleate [cell envelope] | several | - | PLB2 | -
r_3042No1: LPC phospholipase B (16:0), cell envelope (No1) | H2O [cell envelope] + 1-acylglycerophosphocholine (16:0) [cell envelope] + 1.4065e-07 prot_Q03674 [cytoplasm] -> H+ [cell envelope] + sn-glycero-3-phosphocholine [cell envelope] + palmitate [cell envelope] | several | - | PLB2 | -
r_3035No1: PC phospholipase B (1-16:1, 2-16:1), cell envelope (No1) | H2O [cell envelope] + phosphatidylcholine (1-16:1, 2-16:1) [cell envelope] + 1.4065e-07 prot_Q03674 [cytoplasm] -> H+ [cell envelope] + palmitoleate [cell envelope] + 1-acylglycerophosphocholine (16:1) [cell envelope] | several | - | PLB2 | -
r_3043No1: LPC phospholipase B (16:1), cell envelope (No1) | H2O [cell envelope] + 1-acylglycerophosphocholine (16:1) [cell envelope] + 1.4065e-07 prot_Q03674 [cytoplasm] -> H+ [cell envelope] + sn-glycero-3-phosphocholine [cell envelope] + palmitoleate [cell envelope] | several | - | PLB2 | -
r_3036No1: PC phospholipase B (1-18:0, 2-16:1), cell envelope (No1) | H2O [cell envelope] + phosphatidylcholine (1-18:0, 2-16:1) [cell envelope] + 1.4065e-07 prot_Q03674 [cytoplasm] -> H+ [cell envelope] + palmitoleate [cell envelope] + 1-acylglycerophosphocholine (18:0) [cell envelope] | several | - | PLB2 | -
r_3044No1: LPC phospholipase B (18:0), cell envelope (No1) | H2O [cell envelope] + 1-acylglycerophosphocholine (18:0) [cell envelope] + 1.4065e-07 prot_Q03674 [cytoplasm] -> H+ [cell envelope] + sn-glycero-3-phosphocholine [cell envelope] + stearate [cell envelope] | several | - | PLB2 | -
r_3037No1: PC phospholipase B (1-18:1, 2-16:1), cell envelope (No1) | H2O [cell envelope] + phosphatidylcholine (1-18:1, 2-16:1) [cell envelope] + 1.4065e-07 prot_Q03674 [cytoplasm] -> H+ [cell envelope] + palmitoleate [cell envelope] + 1-acylglycerophosphocholine (18:1) [cell envelope] | several | - | PLB2 | -
r_3045No1: LPC phospholipase B (18:1), cell envelope (No1) | H2O [cell envelope] + 1-acylglycerophosphocholine (18:1) [cell envelope] + 1.4065e-07 prot_Q03674 [cytoplasm] -> H+ [cell envelope] + sn-glycero-3-phosphocholine [cell envelope] + oleate [cell envelope] | several | - | PLB2 | -
r_3038No1: PC phospholipase B (1-16:0, 2-18:1), cell envelope (No1) | H2O [cell envelope] + phosphatidylcholine (1-16:0, 2-18:1) [cell envelope] + 1.4065e-07 prot_Q03674 [cytoplasm] -> H+ [cell envelope] + 1-acylglycerophosphocholine (16:0) [cell envelope] + oleate [cell envelope] | several | - | PLB2 | -
r_3039No1: PC phospholipase B (1-16:1, 2-18:1), cell envelope (No1) | H2O [cell envelope] + phosphatidylcholine (1-16:1, 2-18:1) [cell envelope] + 1.4065e-07 prot_Q03674 [cytoplasm] -> H+ [cell envelope] + 1-acylglycerophosphocholine (16:1) [cell envelope] + oleate [cell envelope] | several | - | PLB2 | -
r_3040No1: PC phospholipase B (1-18:0, 2-18:1), cell envelope (No1) | H2O [cell envelope] + phosphatidylcholine (1-18:0, 2-18:1) [cell envelope] + 1.4065e-07 prot_Q03674 [cytoplasm] -> H+ [cell envelope] + 1-acylglycerophosphocholine (18:0) [cell envelope] + oleate [cell envelope] | several | - | PLB2 | -
r_3041No1: PC phospholipase B (1-18:1, 2-18:1), cell envelope (No1) | H2O [cell envelope] + phosphatidylcholine (1-18:1, 2-18:1) [cell envelope] + 1.4065e-07 prot_Q03674 [cytoplasm] -> H+ [cell envelope] + 1-acylglycerophosphocholine (18:1) [cell envelope] + oleate [cell envelope] | several | - | PLB2 | -
r_3046No1: PE phospholipase B (1-16:0, 2-16:1), cell envelope (No1) | H2O [cell envelope] + phosphatidylethanolamine (1-16:0, 2-16:1) [cell envelope] + 1.4065e-07 prot_Q03674 [cytoplasm] -> H+ [cell envelope] + palmitoleate [cell envelope] + 1-acylglycerophosphoethanolamine (16:0) [cell envelope] | several | - | PLB2 | -
r_3054No1: LPE phospholipase B (16:0), cell envelope (No1) | H2O [cell envelope] + 1-acylglycerophosphoethanolamine (16:0) [cell envelope] + 1.4065e-07 prot_Q03674 [cytoplasm] -> H+ [cell envelope] + palmitate [cell envelope] + sn-glycero-3-phosphoethanolamine [cell envelope] | several | - | PLB2 | -
r_3047No1: PE phospholipase B (1-16:1, 2-16:1), cell envelope (No1) | H2O [cell envelope] + phosphatidylethanolamine (1-16:1, 2-16:1) [cell envelope] + 1.4065e-07 prot_Q03674 [cytoplasm] -> H+ [cell envelope] + palmitoleate [cell envelope] + 1-acylglycerophosphoethanolamine (16:1) [cell envelope] | several | - | PLB2 | -
r_3055No1: LPE phospholipase B (16:1), cell envelope (No1) | H2O [cell envelope] + 1-acylglycerophosphoethanolamine (16:1) [cell envelope] + 1.4065e-07 prot_Q03674 [cytoplasm] -> H+ [cell envelope] + palmitoleate [cell envelope] + sn-glycero-3-phosphoethanolamine [cell envelope] | several | - | PLB2 | -
r_3048No1: PE phospholipase B (1-18:0, 2-16:1), cell envelope (No1) | H2O [cell envelope] + phosphatidylethanolamine (1-18:0, 2-16:1) [cell envelope] + 1.4065e-07 prot_Q03674 [cytoplasm] -> H+ [cell envelope] + palmitoleate [cell envelope] + 1-acylglycerophosphoethanolamine (18:0) [cell envelope] | several | - | PLB2 | -
r_3056No1: LPE phospholipase B (18:0), cell envelope (No1) | H2O [cell envelope] + 1-acylglycerophosphoethanolamine (18:0) [cell envelope] + 1.4065e-07 prot_Q03674 [cytoplasm] -> H+ [cell envelope] + stearate [cell envelope] + sn-glycero-3-phosphoethanolamine [cell envelope] | several | - | PLB2 | -
r_3049No1: PE phospholipase B (1-18:1, 2-16:1), cell envelope (No1) | H2O [cell envelope] + phosphatidylethanolamine (1-18:1, 2-16:1) [cell envelope] + 1.4065e-07 prot_Q03674 [cytoplasm] -> H+ [cell envelope] + palmitoleate [cell envelope] + 1-acylglycerophosphoethanolamine (18:1) [cell envelope] | several | - | PLB2 | -
r_3057No1: LPE phospholipase B (18:1), cell envelope (No1) | H2O [cell envelope] + 1-acylglycerophosphoethanolamine (18:1) [cell envelope] + 1.4065e-07 prot_Q03674 [cytoplasm] -> H+ [cell envelope] + oleate [cell envelope] + sn-glycero-3-phosphoethanolamine [cell envelope] | several | - | PLB2 | -
r_3050No1: PE phospholipase B (1-16:0, 2-18:1), cell envelope (No1) | H2O [cell envelope] + phosphatidylethanolamine (1-16:0, 2-18:1) [cell envelope] + 1.4065e-07 prot_Q03674 [cytoplasm] -> H+ [cell envelope] + oleate [cell envelope] + 1-acylglycerophosphoethanolamine (16:0) [cell envelope] | several | - | PLB2 | -
r_3051No1: PE phospholipase B (1-16:1, 2-18:1), cell envelope (No1) | H2O [cell envelope] + phosphatidylethanolamine (1-16:1, 2-18:1) [cell envelope] + 1.4065e-07 prot_Q03674 [cytoplasm] -> H+ [cell envelope] + oleate [cell envelope] + 1-acylglycerophosphoethanolamine (16:1) [cell envelope] | several | - | PLB2 | -
r_3052No1: PE phospholipase B (1-18:0, 2-18:1), cell envelope (No1) | H2O [cell envelope] + phosphatidylethanolamine (1-18:0, 2-18:1) [cell envelope] + 1.4065e-07 prot_Q03674 [cytoplasm] -> H+ [cell envelope] + oleate [cell envelope] + 1-acylglycerophosphoethanolamine (18:0) [cell envelope] | several | - | PLB2 | -
r_3053No1: PE phospholipase B (1-18:1, 2-18:1), cell envelope (No1) | H2O [cell envelope] + phosphatidylethanolamine (1-18:1, 2-18:1) [cell envelope] + 1.4065e-07 prot_Q03674 [cytoplasm] -> H+ [cell envelope] + oleate [cell envelope] + 1-acylglycerophosphoethanolamine (18:1) [cell envelope] | several | - | PLB2 | -